Isoprenoid biosynthesis in Paracoccus denitrificans PD1222

Genome GCF_000203895.1 (Alphaproteobacteria); 10 of 18 orthologous groups present.

- GlpA, Glycerol-3-phosphate dehydrogenase (COG0578; EC 1.1.5.3): PDEN_RS05900 (WP_011747516.1, 492 aa), PDEN_RS21880 (WP_011750619.1, 527 aa)
- GpsA, Glycerol-3-phosphate dehydrogenase (COG0240; EC 1.1.1.94): PDEN_RS09940 (WP_011748288.1, 314 aa)
- LldD, Isopentenyl-diphosphate delta-isomerase (COG1304; EC 5.3.3.2): PDEN_RS20300 (WP_011750309.1, 387 aa), PDEN_RS23280 (WP_011750896.1, 363 aa), PDEN_RS24275 (WP_011751096.1, 379 aa), PDEN_RS25070 (WP_011751263.1, 394 aa), PDEN_RS25155 (WP_011751280.1, 385 aa)
- Dxr, 1-deoxy-D-xylulose 5-phosphate reductoisomerase (COG0743; EC 1.1.1.267): PDEN_RS19900 (WP_011750231.1, 390 aa)
- IspA, Geranylgeranyl pyrophosphate synthase (COG0142; EC 2.5.1.10): PDEN_RS01980 (WP_011746746.1, 287 aa), PDEN_RS10100 (WP_011748319.1, 333 aa)
- IspD, 2-C-methyl-D-erythritol 4-phosphate cytidylyltransferase (COG1211; EC 2.7.7.60): PDEN_RS18195 (WP_041530600.1, 380 aa)
- IspE, 4-diphosphocytidyl-2-C-methyl-D-erythritol 2-phosphate synthase (COG1947; EC 2.7.1.148): PDEN_RS02100 (WP_011746770.1, 273 aa)
- IspF, 2-C-methyl-D-erythritol 2,4-cyclodiphosphate synthase (COG0245; EC 4.6.1.12): PDEN_RS18195 (WP_041530600.1, 380 aa)
- IspG, 4-hydroxy-3-methylbut-2-enyl diphosphate synthase IspG/GcpE (COG0821; EC 1.17.7.1;EC 1.17.7.3): PDEN_RS08980 (WP_011748114.1, 374 aa)
- IspH, 4-Hydroxy-3-methylbut-2-enyl diphosphate reductase IspH (COG0761; EC 1.17.7.4): PDEN_RS17945 (WP_011749855.1, 316 aa)
Not found in this genome: DAK1 (COG2376), GldA (COG0371), PksG (COG3425), HMG1 (COG1257), ERG12 (COG1577), ERG8 (COG3890), MVD1 (COG3407), Idi (COG1443)
